ErbB signaling pathway - Propithecus coquereli (Coquerel's sifaka)
KEGG pathway pcoq04012
Organism: Propithecus coquereli (Coquerel's sifaka) (Eukaryotes > Animals > Mammals > Primates)
Genes are placed on KEGG's reference pathway by orthology. The organism may not use every step.
Class: Environmental Information Processing > Signal transduction

The ErbB family of receptor tyrosine kinases (RTKs) couples binding of extracellular growth factor ligands to intracellular signaling pathways regulating diverse biologic responses, including proliferation, differentiation, cell motility, and survival. Ligand binding to the four closely related members of this RTK family -epidermal growth factor receptor (EGFR, also known as ErbB-1 or HER1), ErbB-2 (HER2), ErbB-3 (HER3), and ErbB-4 (HER4)-induces the formation of receptor homo- and heterodimers and the activation of the intrinsic kinase domain, resulting in phosphorylation on specific tyrosine residues (pY) within the cytoplasmic tail. Signaling effectors containing binding pockets for pY-containing peptides are recruited to activated receptors and induce the various signaling pathways. The Shc- and/or Grb2-activated mitogen-activated protein kinase (MAPK) pathway is a common target downstream of all ErbB receptors. Similarly, the phosphatidylinositol-3-kinase (PI-3K) pathway is directly or indirectly activated by most ErbBs. Several cytoplasmic docking proteins appear to be recruited by specific ErbB receptors and less exploited by others. These include the adaptors Crk, Nck, the phospholipase C gamma (PLCgamma), the intracellular tyrosine kinase Src, or the Cbl E3 ubiquitin protein ligase.

Interactions and regulation (reference wiring, genes placed by orthology):
EGF activates EGFR.
EGFR activates PLCG1/PLCG2, 105820251 [STAT5A]/105820211 [STAT5B], CRK/CRKL and SHC1 group (SHC1, SHC2, SHC3, SHC4) by phosphorylation.
EGFR activates SRC and GRB2.
PLCG1/PLCG2 is linked to CAMK2B group (CAMK2B, CAMK2D, CAMK2A, CAMK2G) via D-myo-Inositol 1,4,5-trisphosphate.
PLCG1/PLCG2 is linked to PRKCA/PRKCB/PRKCG via Diacylglycerol.
SRC activates PTK2 by phosphorylation.
CRK/CRKL activates ABL1/ABL2.
SHC1 group activates GRB2.
GRB2 activates SOS1/SOS2.
SOS1/SOS2 activates HRAS/KRAS/NRAS.
HRAS/KRAS/NRAS activates BRAF/RAF1/ARAF.
BRAF/RAF1/ARAF activates MAP2K1/MAP2K2 by phosphorylation.
MAP2K1/MAP2K2 activates MAPK1/MAPK3 by phosphorylation.
MAPK1/MAPK3 activates MYC and ELK1 by phosphorylation.
GRB2 activates GAB1.
GAB1 activates PIK3CA group (PIK3CA, PIK3CD, PIK3CB, PIK3R3, PIK3R2, PIK3R1).
PIK3CA group is linked to AKT3/AKT1/AKT2 via Phosphatidylinositol-3,4,5-trisphosphate.
AKT3/AKT1/AKT2 activates MTOR by phosphorylation.
AKT3/AKT1/AKT2 inhibits BAD, GSK3B, CDKN1B and CDKN1A by phosphorylation.
MTOR activates RPS6KB1/RPS6KB2 by phosphorylation.
MTOR inhibits EIF4EBP1 by phosphorylation.
EGFR activates PLCG1/PLCG2, CBL, 105820251 [STAT5A]/105820211 [STAT5B] and CRK/CRKL by phosphorylation.
EGFR activates SRC and GRB2.
EGFR acts indirectly on NCK1/NCK2.
NCK1/NCK2 activates PAK1 group (PAK1, PAK2, PAK3, PAK4, PAK5, PAK6).
PAK1 group acts indirectly on MAP2K4/MAP2K7.
MAP2K4/MAP2K7 activates MAPK10/MAPK9/105815999 [JNK] by phosphorylation.
MAPK10/MAPK9/105815999 [JNK] activates JUN and ELK1 by phosphorylation.
TGFA activates EGFR.
AREG activates EGFR.
BTC activates EGFR and ERBB4.
ERBB4 activates SHC1 group by phosphorylation.
ERBB4 activates GRB2 and PIK3CA group.
ERBB4 activates 105820251 [STAT5A]/105820211 [STAT5B] by phosphorylation.
HBEGF activates EGFR and ERBB4.
EREG activates EGFR and ERBB4.
ERBB2 activates SHC1 group by phosphorylation.
ERBB2 activates GRB2.
NRG1 activates ERBB3 and ERBB4.
ERBB3 activates PIK3CA group.
NRG2 activates ERBB3 and ERBB4.
The complex of ERBB3 + ERBB2 activates SHC1 group by phosphorylation.
The complex of ERBB3 + ERBB2 activates GRB2.
NRG3 activates ERBB4.
NRG4 activates ERBB4.
The complex of ERBB4 + ERBB2 activates SHC1 group by phosphorylation.
The complex of ERBB4 + ERBB2 activates GRB2 and PIK3CA group.

Genes:
PAK5 (105806183): serine/threonine-protein kinase PAK 7 isoform X1 [K05736; EC 2.7.11.1]
PIK3CA (105806240): LOW QUALITY PROTEIN: phosphatidylinositol 4,5-bisphosphate 3-kinase catalytic subunit alpha isoform [K00922; EC 2.7.1.153]
JUN (105806347): transcription factor AP-1 [K04448]
GSK3B (105806400): glycogen synthase kinase-3 beta [K03083; EC 2.7.11.26]
PAK2 (105806600): serine/threonine-protein kinase PAK 2 [K04410; EC 2.7.11.1]
ABL1 (105806618): tyrosine-protein kinase ABL1 isoform X1 [K06619; EC 2.7.10.2]
KRAS (105807545): GTPase KRas [K07827]
MAP2K7 (105807933): dual specificity mitogen-activated protein kinase kinase 7 isoform X1 [K04431; EC 2.7.12.2]
GAB1 (105808974): GRB2-associated-binding protein 1 [K09593]
PRKCG (105809569): protein kinase C gamma type [K19663; EC 2.7.11.13]
MAPK1 (105810199): mitogen-activated protein kinase 1 [K04371; EC 2.7.11.24]
AKT3 (105810397): RAC-gamma serine/threonine-protein kinase isoform X1 [K04456; EC 2.7.11.1]
NRAS (105810591): GTPase NRas [K07828]
MAP2K1 (105810783): dual specificity mitogen-activated protein kinase kinase 1 [K04368; EC 2.7.12.2]
PRKCB (105810946): protein kinase C beta type isoform X1 [K19662; EC 2.7.11.13]
PAK3 (105811099): serine/threonine-protein kinase PAK 3 isoform X1 [K05733; EC 2.7.11.1]
SHC2 (105811228): SHC-transforming protein 2 [K17447]
MYC (105811323): myc proto-oncogene protein [K04377]
PAK1 (105811507): serine/threonine-protein kinase PAK 1 isoform X1 [K04409; EC 2.7.11.1]
MAP2K2 (105811965): dual specificity mitogen-activated protein kinase kinase 2 [K04369; EC 2.7.12.2]
NRG2 (105812005): pro-neuregulin-2, membrane-bound isoform isoform X1 [K05456]
HBEGF (105812040): proheparin-binding EGF-like growth factor [K08523]
TGFA (105812073): protransforming growth factor alpha [K08774]
ABL2 (105812142): Abelson tyrosine-protein kinase 2 [K08887; EC 2.7.10.2]
CDKN1A (105812249): cyclin-dependent kinase inhibitor 1 [K06625]
CAMK2B (105812493): calcium/calmodulin-dependent protein kinase type II subunit beta isoform X1 [K04515; EC 2.7.11.17]
AKT1 (105812606): RAC-alpha serine/threonine-protein kinase [K04456; EC 2.7.11.1]
MAPK10 (105812700): mitogen-activated protein kinase 10 isoform X1 [K04440; EC 2.7.11.24]
NRG3 (105813320): pro-neuregulin-3, membrane-bound isoform isoform X1 [K05457]
PTK2 (105813423): focal adhesion kinase 1 [K05725; EC 2.7.10.2]
PLCG2 (105813491): 1-phosphatidylinositol 4,5-bisphosphate phosphodiesterase gamma-2 [K05859; EC 3.1.4.11]
RPS6KB1 (105813657): ribosomal protein S6 kinase beta-1 [K04688; EC 2.7.11.1]
NRG1 (105813778): pro-neuregulin-1, membrane-bound isoform isoform X1 [K05455]
EGFR (105813943): epidermal growth factor receptor isoform X1 [K04361; EC 2.7.10.1]
PIK3R3 (105814042): phosphatidylinositol 3-kinase regulatory subunit gamma [K02649]
SHC4 (105814299): SHC-transforming protein 4 [K17449]
PAK6 (105814454): serine/threonine-protein kinase PAK 6 isoform X1 [K05735; EC 2.7.11.1]
BRAF (105814677): serine/threonine-protein kinase B-raf [K04365; EC 2.7.11.1]
EIF4EBP1 (105815840): eukaryotic translation initiation factor 4E-binding protein 1 [K07205]
ERBB3 (105815912): receptor tyrosine-protein kinase erbB-3 [K05084; EC 2.7.10.1]
105815999: mitogen-activated protein kinase 8 [K04440; EC 2.7.11.24]
NRG4 (105816446): pro-neuregulin-4, membrane-bound isoform [K05458]
HRAS (105816561): GTPase HRas isoform X1 [K02833]
PLCG1 (105816581): 1-phosphatidylinositol 4,5-bisphosphate phosphodiesterase gamma-1 isoform X1 [K01116; EC 3.1.4.11]
ARAF (105816815): serine/threonine-protein kinase A-Raf [K08845; EC 2.7.11.1]
ELK1 (105816821): ETS domain-containing protein Elk-1 isoform X1 [K04375]
CRK (105817361): adapter molecule crk isoform X1 [K04438]
SHC3 (105817773): SHC-transforming protein 3 [K17448]
SOS1 (105818006): son of sevenless homolog 1 [K03099]
MAP2K4 (105818077): dual specificity mitogen-activated protein kinase kinase 4 isoform X1 [K04430; EC 2.7.12.2]
PIK3R2 (105818191): phosphatidylinositol 3-kinase regulatory subunit beta [K02649]
CAMK2D (105818927): calcium/calmodulin-dependent protein kinase type II subunit delta [K04515; EC 2.7.11.17]
EGF (105818935): pro-epidermal growth factor [K04357]
RAF1 (105819002): RAF proto-oncogene serine/threonine-protein kinase isoform X1 [K04366; EC 2.7.11.1]
CBL (105819255): E3 ubiquitin-protein ligase CBL [K04707; EC 2.3.2.27]
CDKN1B (105819524): cyclin-dependent kinase inhibitor 1B [K06624]
105820211: signal transducer and activator of transcription 5A-like [K11224]
105820251: signal transducer and activator of transcription 5A [K11223]
PRKCA (105820421): protein kinase C alpha type [K02677; EC 2.7.11.13]
AKT2 (105820591): RAC-beta serine/threonine-protein kinase [K04456; EC 2.7.11.1]
PAK4 (105820606): serine/threonine-protein kinase PAK 4 [K05734; EC 2.7.11.1]
CAMK2A (105821522): calcium/calmodulin-dependent protein kinase type II subunit alpha [K04515; EC 2.7.11.17]
SHC1 (105821872): SHC-transforming protein 1 isoform X1 [K06279]
SRC (105822028): proto-oncogene tyrosine-protein kinase Src [K05704; EC 2.7.10.2]
CRKL (105822386): crk-like protein [K04438]
BTC (105822816): probetacellulin [K09783]
AREG (105822819): amphiregulin [K09782]
EREG (105822822): proepiregulin [K09784]
MAPK3 (105823104): mitogen-activated protein kinase 3 [K04371; EC 2.7.11.24]
MAPK9 (105823643): mitogen-activated protein kinase 9 isoform X1 [K04440; EC 2.7.11.24]
ERBB4 (105823921): receptor tyrosine-protein kinase erbB-4 [K05085; EC 2.7.10.1]
ERBB2 (105824348): receptor tyrosine-protein kinase erbB-2 [K05083; EC 2.7.10.1]
GRB2 (105824793): growth factor receptor-bound protein 2 [K04364]
MTOR (105824883): serine/threonine-protein kinase mTOR [K07203; EC 2.7.11.1]
PIK3CD (105824997): phosphatidylinositol 4,5-bisphosphate 3-kinase catalytic subunit delta isoform [K00922; EC 2.7.1.153]
CAMK2G (105825452): calcium/calmodulin-dependent protein kinase type II subunit gamma [K04515; EC 2.7.11.17]
SOS2 (105825853): son of sevenless homolog 2 [K03099]
NCK2 (105826359): cytoplasmic protein NCK2 [K19862]
PIK3CB (105826540): phosphatidylinositol 4,5-bisphosphate 3-kinase catalytic subunit beta isoform [K00922; EC 2.7.1.153]
NCK1 (105826611): cytoplasmic protein NCK1 isoform X1 [K07365]
PIK3R1 (105826612): phosphatidylinositol 3-kinase regulatory subunit alpha isoform X1 [K02649]
BAD (105827296): bcl2-associated agonist of cell death [K02158]
RPS6KB2 (105827360): ribosomal protein S6 kinase beta-2 [K04688; EC 2.7.11.1]

Compounds on the reference map, across all species:
Calcium cation; Diacylglycerol; D-myo-Inositol 1,4,5-trisphosphate; Phosphatidylinositol-3,4,5-trisphosphate

Related pathways:
MAPK signaling pathway; Calcium signaling pathway; Cell cycle; mTOR signaling pathway; PI3K-Akt signaling pathway; Pancreatic cancer; Endometrial cancer; Glioma; Non-small cell lung cancer
